Pathway: Porphyrin metabolism - Biomphalaria glabrata (bloodfluke planorb)
KEGG pathway bgt00860
Organism: Biomphalaria glabrata (bloodfluke planorb) (Eukaryotes > Animals > other Protostomes > Mollusks)
Derived from the reference map by orthology, which does not show that the pathway is active here.
Only part of this genome's gene assignments is listed here.
Class: Metabolism > Metabolism of cofactors and vitamins

Heme biosynthesis, plants and bacteria, glutamate => heme (module M00121, partly present)
1. L-Glutamate => L-Glutamyl-tRNA(Glu). tRNA(Glu) + L-Glutamate + ATP <=> L-Glutamyl-tRNA(Glu) + Diphosphate + AMP (R05578, EC 6.1.1.17). Catalysed by glutamyl-tRNA synthetase: 106062664; bifunctional glutamyl/prolyl-tRNA synthetase: 106066203.
2. L-Glutamyl-tRNA(Glu) => (S)-4-Amino-5-oxopentanoate. Reaction R04109.
3. (S)-4-Amino-5-oxopentanoate => 5-Aminolevulinate. Reaction R02272.
4. 5-Aminolevulinate => Porphobilinogen. 2 5-Aminolevulinate <=> Porphobilinogen + 2 H2O (R00036, EC 4.2.1.24). Catalysed by porphobilinogen synthase: 106057904.
5. Porphobilinogen => Hydroxymethylbilane. 4 Porphobilinogen + H2O <=> Hydroxymethylbilane + 4 Ammonia (R00084, EC 2.5.1.61). Catalysed by hydroxymethylbilane synthase: 106068126.
6. Hydroxymethylbilane => Uroporphyrinogen III. Reaction R03165.
7. Uroporphyrinogen III => Coproporphyrinogen III. Uroporphyrinogen III <=> Coproporphyrinogen III + 4 CO2 (R03197, EC 4.1.1.37). Catalysed by uroporphyrinogen decarboxylase: 106068910.
8. Coproporphyrinogen III => Protoporphyrinogen IX. Coproporphyrinogen III + Oxygen <=> Protoporphyrinogen IX + 2 CO2 + 2 H2O (R03220, EC 1.3.3.3). Catalysed by coproporphyrinogen III oxidase: 106071568.
9. Protoporphyrinogen IX => Protoporphyrin. Protoporphyrinogen IX + 3 Oxygen <=> Protoporphyrin + 3 Hydrogen peroxide (R03222, EC 1.3.3.4). Catalysed by protoporphyrinogen/coproporphyrinogen III oxidase: 106066141.
10. Protoporphyrin => Heme. Protoporphyrin + Fe2+ <=> Heme + 2 H+ (R00310, EC 4.98.1.1). Catalysed by protoporphyrin/coproporphyrin ferrochelatase: 106073252.

Heme biosynthesis, bacteria, glutamyl-tRNA => coproporphyrin III => heme (module M00926, partly present)
1. L-Glutamyl-tRNA(Glu) => (S)-4-Amino-5-oxopentanoate. Reaction R04109.
2. (S)-4-Amino-5-oxopentanoate => 5-Aminolevulinate. Reaction R02272.
3. 5-Aminolevulinate => Porphobilinogen. Reaction R00036 (106057904), as in step 4 of module M00121.
4. Porphobilinogen => Hydroxymethylbilane. Reaction R00084 (106068126), as in step 5 of module M00121.
5. Hydroxymethylbilane => Uroporphyrinogen III. Reaction R03165.
6. Uroporphyrinogen III => Coproporphyrinogen III. Reaction R03197 (106068910), as in step 7 of module M00121.
7. Coproporphyrinogen III => Coproporphyrin III. Coproporphyrinogen III + 3 Oxygen <=> Coproporphyrin III + 3 Hydrogen peroxide (R04178, EC 1.3.3.15). Catalysed by protoporphyrinogen/coproporphyrinogen III oxidase: 106066141.
8. Coproporphyrin III => Fe-coproporphyrin III. Fe-coproporphyrin III + 2 H+ <=> Coproporphyrin III + Fe2+ (R11329, EC 4.99.1.9). Catalysed by protoporphyrin/coproporphyrin ferrochelatase: 106073252.
9. Fe-coproporphyrin III => Heme. Reaction R11522.

Further reactions
Cob(II)yrinate a,c diamide => Adenosyl cobyrinate a,c diamide. 2 ATP + 2 Cob(II)yrinate a,c diamide + [Reduced NADPH---hemoprotein reductase] <=> 2 Triphosphate + 2 Adenosyl cobyrinate a,c diamide + [Oxidized NADPH---hemoprotein reductase] (R12184, EC 2.5.1.17). Catalysed by cob(I)alamin adenosyltransferase: 106055861.
Cob(I)yrinate a,c diamide => Adenosyl cobyrinate a,c diamide. Cob(I)yrinate a,c diamide + ATP <=> Adenosyl cobyrinate a,c diamide + Triphosphate (R05220, EC 2.5.1.17). Catalysed by cob(I)alamin adenosyltransferase: 106055861.
Uroporphyrinogen I => Coproporphyrinogen I. Uroporphyrinogen I <=> Coproporphyrinogen I + 4 CO2 (R04972, EC 4.1.1.37). Catalysed by uroporphyrinogen decarboxylase: 106068910.
Chlorophyll a => Chlorophyllide. Chlorophyll a + H2O <=> Chlorophyllide + Phytol (R05618, EC 3.1.1.14). Catalysed by chlorophyllase: 106056471.
Chlorophyll b => Chlorophyllide b. Chlorophyll b + H2O <=> Chlorophyllide b + Phytol (R09068, EC 3.1.1.14). Catalysed by chlorophyllase: 106056471.
Fe2+ => Fe3+. Oxygen + 4 Fe2+ + 4 H+ <=> 4 Fe3+ + 2 H2O (R00078, EC 1.16.3.1). Catalysed by ferritin heavy chain: 106051724, 106053625, 106060581, 106061044, 106066392, 106072093; hephaestin: 106070530; frataxin: 106051192.
Biliverdin => Bilirubin. Bilirubin + NAD+ <=> Biliverdin + NADH + H+ (R02391, EC 1.3.1.24). Catalysed by biliverdin reductase: 106056578.
Bilirubin => Bilirubin beta-diglucuronide. 2 UDP-glucuronate + Bilirubin <=> 2 UDP + Bilirubin beta-diglucuronide (R02389, EC 2.4.1.17). Catalysed by glucuronosyltransferase: 106050234, 106050632, 106050670, 106052559, 106053321, 106054030, 106058445, 106061084, 106062508, 106063962, 106063964, 106068208.
Bilirubin beta-diglucuronide => D-Urobilinogen. Bilirubin beta-diglucuronide + 2 H2O + 3 Reduced acceptor <=> D-Urobilinogen + 2 D-Glucuronate + 3 Acceptor (R04979, EC 3.2.1.31). Catalysed by beta-glucuronidase: 106061342.
Biliverdin => Bilirubin. Bilirubin + NADP+ <=> Biliverdin + NADPH + H+ (R02393, EC 1.3.1.24). Catalysed by biliverdin reductase: 106056578.
Heme => Cytochrome c. Cytochrome c <=> Apocytochrome c + Heme (R02480, EC 4.4.1.17). Catalysed by cytochrome c heme-lyase: 106050571.
Heme => Heme O. Heme + H2O + trans,trans-Farnesyl diphosphate <=> Heme O + Diphosphate (R07411, EC 2.5.1.141). Catalysed by heme o synthase: 106059601.
Heme O => Heme A. Heme O + H2O + 2 Acceptor <=> Heme A + 2 Reduced acceptor (R07412, EC 1.17.99.9). Catalysed by heme a synthase: 106069509.
Cob(I)alamin => Cobamide coenzyme. ATP + Cob(I)alamin <=> Triphosphate + Cobamide coenzyme (R01492, EC 2.5.1.17). Catalysed by cob(I)alamin adenosyltransferase: 106055861.
Cobinamide => Adenosyl cobinamide. ATP + Cobinamide <=> Triphosphate + Adenosyl cobinamide (R07268, EC 2.5.1.17). Catalysed by cob(I)alamin adenosyltransferase: 106055861.
